Protein lipoylation via exogenous pathway in Amycolatopsis pretoriensis

Class: Protein modification. Proteins placed by automatic annotation (unreviewed entries).

Other members. Genes: SAMN05421837_10844 (A0A1H5RAG2)
